Chlorocyclohexane and chlorobenzene degradation in Capnocytophaga periodontitidis
Subsystem of 2795027.4 (emmamglass/ProbioticsAndWomensHealth), a genome-scale metabolic model of Capnocytophaga periodontitidis. It holds 5 reactions and 3 genes.
The model file names no subsystems; reactions are grouped by the subsystem or pathway that their identifiers have in BiGG, VMH, KEGG or MetaCyc, so a group may be only a fragment of its pathway.
Identifiers like lgl:AO203_08880 are KEGG genes, often of other species, which seem to stand in for this genome's matching genes.

1. 4-carboxymethylenebut-2-en-4-olide lactonohydrolase (rxn38509_c), EC 3.1.1.45
   trans-4-Carboxymethylenebut-2-en-4-olide + H2O <=> Maleylacetate + H+  (cytosol)
   Genes: lgl:AO203_08880 or thc:TCCBUS3UF1_17280 or rbar:AWN76_001735

2. 4-Carboxymethylenebut-2-en-4-olide lactonohydrolase (rxn38059_c), EC 3.1.1.45
   4-Carboxymethylenebut-2-en-4-olide + H2O <=> H+ + Maleylacetate  (cytosol)
   Genes: lgl:AO203_08880 or thc:TCCBUS3UF1_17280 or rbar:AWN76_001735

3. 4-carboxymethylenebut-2-en-4-olide lactonohydrolase (rxn04650_c), EC 3.1.1.45
   2,5-Dichloro-carboxymethylenebut-2-en-4-olide + H2O => 2,5-Dichloro-4-oxohex-2-enedioate + H+  (cytosol)
   Genes: lgl:AO203_08880 or thc:TCCBUS3UF1_17280 or rbar:AWN76_001735

4. 2,3,5-trichlorodienelactone lactonohydrolase (rxn15998_c), EC 3.1.1.45
   2,3,5-Trichlorodienelactone + H2O => 2,3,5-Trichloromaleylacetate + H+  (cytosol)
   Genes: lgl:AO203_08880 or thc:TCCBUS3UF1_17280 or rbar:AWN76_001735

5. Protoanemonin lactonohydrolase (rxn03800_c), EC 3.1.1.45
   Protoanemonin + H2O <=> cis-Acetylacrylate + H+  (cytosol)
   Genes: lgl:AO203_08880 or thc:TCCBUS3UF1_17280 or rbar:AWN76_001735